AGORA2 Oscillibacter ruminantium GH1: Methionine and cysteine metabolism
Organism: Oscillibacter ruminantium GH1
11 reactions and 10 genes.
Reactions are grouped by the subsystem they have in other AGORA2 strains.

reaction | equation | compartment | EC | gene rule | PMID
AHCYSNS_r: S-adenosylhomocysteine nucleosidase reversible | S-Adenosyl-L-homocysteine + H2O <=> Adenine + S-Ribosyl-L-homocysteine | cytoplasm | 3.2.2.9 | ON16_RS02890 and ON16_RS02890 | -
RHC: ribosylhomocysteinase | H2O + S-Ribosyl-L-homocysteine => L-homocysteine + D-ribose | cytoplasm | 4.4.1.21 | - | -
AHSERL3: O-Acetyl-L-homoserine acetate-lyase | O-Acetyl-L-homoserine + Reduced thioredoxin + thiosulfate(2-) <=> Acetate + H+ + L-homocysteine + Sulfite + Oxidized thioredoxin | cytoplasm | 2.5.1.49 | ON16_RS08465 | -
CYSS3r: cysteine synthase (Thiosulfate) | O-Acetyl-L-serine + Reduced thioredoxin + thiosulfate(2-) <=> Acetate + L-cysteine + H+ + Sulfite + Oxidized thioredoxin | cytoplasm | 2.5.1.47 | ON16_RS12160 or ON16_RS02980 or ON16_RS10645 | -
AHSERL2: O-acetylhomoserine (thiol)-lyase | O-Acetyl-L-homoserine + Hydrogen sulfide => Acetate + H+ + L-homocysteine | cytoplasm | 2.5.1.49 | ON16_RS08465 | -
HSST: homoserine O-succinyltransferase | L-homoserine + Succinyl-CoA => CoA + O-Succinyl-L-homoserine | cytoplasm | 2.3.1.46 | ON16_RS08460 | -
SHSL2: O-succinylhomoserine lyase (H2S), irreversible | Hydrogen sulfide + O-Succinyl-L-homoserine => H+ + L-homocysteine + Succinate | cytoplasm | 4.2.99.9 | ON16_RS08465 | -
METAT: Methionine Adenosyltransferase | ATP + H2O + L-methionine => S-Adenosyl-L-methionine + phosphate + Diphosphate | cytoplasm | 2.5.1.6 | ON16_RS02950 | -
SERATi: Serine acetyltransferase (EC 2.3.1.30) | Acetyl-CoA + L-serine => O-Acetyl-L-serine + CoA | cytoplasm | 2.3.1.30 | ON16_RS04750 | -
CYSS: cysteine synthase | O-Acetyl-L-serine + Hydrogen sulfide => Acetate + L-cysteine + H+ | cytoplasm | 2.5.1.47 | ON16_RS12160 or ON16_RS02980 or ON16_RS10645 | -
r0060: L-Serine Ammonia-Lyase Ec:4.3.1.17 | L-serine => Ammonium + Pyruvate | cytoplasm | 4.3.1.17 | ON16_RS10250 and ON16_RS10245 | -

Genes: ON16_RS02890, ON16_RS08465, ON16_RS12160, ON16_RS02980, ON16_RS10645, ON16_RS08460, ON16_RS02950, ON16_RS04750, ON16_RS10250, ON16_RS10245